# A6IAY9
Organism: Rattus norvegicus (translated from human by orthology)
Identifier: A6IAY9

Regulation collected from pathway and interaction resources:
- A6J4J4 acts on A6IAY9 [SPIKE; PMID 17525332]
- Foxp3 regulates transcription of A6IAY9 [HTRIdb; PMID 20554955]
- Binding partners, no direction known: Srpk2 [HINT, IntAct, Lit-BM-17; PMID 23602568, 34133714, 22365833, 25416956]